# Glycolysis / Gluconeogenesis - Burkholderia semiarida
KEGG pathway bser00010
Organism: Burkholderia semiarida (Prokaryotes > Bacteria > Betaproteobacteria > Burkholderia)
Derived from the reference map by orthology, which does not show that the pathway is active here.
Only part of this genome's gene assignments is listed here.
Class: Metabolism > Carbohydrate metabolism

## Gluconeogenesis, oxaloacetate => fructose-6P (module M00003, complete in this genome)
Step 1: Oxaloacetate => Phosphoenolpyruvate. GTP + Oxaloacetate <=> GDP + Phosphoenolpyruvate + CO2 (R00431, EC 4.1.1.32). Catalysed by phosphoenolpyruvate carboxykinase (GTP): R0290_27100. Alternatively: ITP + Oxaloacetate <=> IDP + Phosphoenolpyruvate + CO2 (R00726, EC 4.1.1.32). Catalysed by phosphoenolpyruvate carboxykinase (GTP): R0290_27100.
Step 2: Phosphoenolpyruvate <=> 2-Phospho-D-glycerate. 2-Phospho-D-glycerate <=> Phosphoenolpyruvate + H2O (R00658, EC 4.2.1.11). Catalysed by enolase 1/2/3: eno (R0290_10770).
Step 3: 2-Phospho-D-glycerate <=> 3-Phospho-D-glycerate (R01518, EC 5.4.2.11). Catalysed by 2,3-bisphosphoglycerate-dependent phosphoglycerate mutase: gpmA (R0290_14770).
Step 4: 3-Phospho-D-glycerate <=> 3-Phospho-D-glyceroyl phosphate. Reaction R01512.
Step 5: 3-Phospho-D-glyceroyl phosphate <=> D-Glyceraldehyde 3-phosphate. D-Glyceraldehyde 3-phosphate + Orthophosphate + NAD+ <=> 3-Phospho-D-glyceroyl phosphate + NADH + H+ (R01061, EC 1.2.1.12). Catalysed by glyceraldehyde 3-phosphate dehydrogenase (phosphorylating): gap (R0290_03030).
Step 6: D-Glyceraldehyde 3-phosphate <=> Glycerone phosphate (R01015, EC 5.3.1.1). Catalysed by triosephosphate isomerase (TIM): tpiA (R0290_11635).
Step 7: Glycerone phosphate + D-Glyceraldehyde 3-phosphate <=> D-Fructose 1,6-bisphosphate. D-Fructose 1,6-bisphosphate <=> Glycerone phosphate + D-Glyceraldehyde 3-phosphate (R01068, EC 4.1.2.13). Catalysed by fructose-bisphosphate aldolase, class II: fba (R0290_13475).
Step 8: D-Fructose 1,6-bisphosphate => D-Fructose 6-phosphate. Reaction R00762.

## Pyruvate oxidation, pyruvate => acetyl-CoA (module M00307, complete in this genome)
Step 1: Pyruvate + Thiamin diphosphate => 2-(alpha-Hydroxyethyl)thiamine diphosphate. Pyruvate + Thiamin diphosphate <=> 2-(alpha-Hydroxyethyl)thiamine diphosphate + CO2 (R00014, EC 1.2.4.1). Catalysed by pyruvate dehydrogenase E1 component: aceE (R0290_10920), mdeB (R0290_29200).
Step 2: 2-(alpha-Hydroxyethyl)thiamine diphosphate + Enzyme N6-(lipoyl)lysine <=> [Dihydrolipoyllysine-residue acetyltransferase] S-acetyldihydrolipoyllysine + Thiamin diphosphate (R03270, EC 1.2.4.1). Catalysed by pyruvate dehydrogenase E1 component: aceE, mdeB.
Step 3: [Dihydrolipoyllysine-residue acetyltransferase] S-acetyldihydrolipoyllysine <=> Acetyl-CoA + Enzyme N6-(dihydrolipoyl)lysine. Acetyl-CoA + Enzyme N6-(dihydrolipoyl)lysine <=> CoA + [Dihydrolipoyllysine-residue acetyltransferase] S-acetyldihydrolipoyllysine (R02569, EC 2.3.1.12). Catalysed by pyruvate dehydrogenase E2 component (dihydrolipoyllysine-residue acetyltransferase): R0290_09250.
* Alternative to steps 1-3: Pyruvate => Acetyl-CoA. Pyruvate + CoA + NAD+ <=> Acetyl-CoA + CO2 + NADH + H+ (R00209, EC 1.2.1.104). Catalysed by pyruvate dehydrogenase E1 component: aceE, mdeB; dihydrolipoyl dehydrogenase: lpdA (R0290_06040), lpdA (R0290_07375), lpdA (R0290_10910); pyruvate dehydrogenase E2 component (dihydrolipoyllysine-residue acetyltransferase): R0290_09250.
Step 4: Enzyme N6-(dihydrolipoyl)lysine <=> Enzyme N6-(lipoyl)lysine. Enzyme N6-(dihydrolipoyl)lysine + NAD+ <=> Enzyme N6-(lipoyl)lysine + NADH + H+ (R07618, EC 1.8.1.4). Catalysed by dihydrolipoyl dehydrogenase: lpdA.

## Glycolysis (Embden-Meyerhof pathway), glucose => pyruvate (module M00001, partly present)
Step 1: alpha-D-Glucose => alpha-D-Glucose 6-phosphate. Reaction R01786 or R02189 or R09085.
Step 2: alpha-D-Glucose 6-phosphate <=> D-Fructose 6-phosphate (R13199, EC 5.3.1.9). Catalysed by glucose-6-phosphate isomerase: pgi (R0290_09655).
Step 3: D-Fructose 6-phosphate => D-Fructose 1,6-bisphosphate. Reaction R00756 or R05805.
Step 4: D-Fructose 1,6-bisphosphate <=> Glycerone phosphate + D-Glyceraldehyde 3-phosphate. Reaction R01068 (fba), as in step 7 of module M00003.
Step 5: Glycerone phosphate <=> D-Glyceraldehyde 3-phosphate. Reaction R01015 (tpiA), as in step 6 of module M00003.
Step 6: D-Glyceraldehyde 3-phosphate <=> 3-Phospho-D-glyceroyl phosphate. Reaction R01061 (gap), as in step 5 of module M00003.
Step 7: 3-Phospho-D-glyceroyl phosphate <=> 3-Phospho-D-glycerate. Reaction R01512.
Step 8: 3-Phospho-D-glycerate <=> 2-Phospho-D-glycerate. Reaction R01518 (gpmA), as in step 3 of module M00003.
Step 9: 2-Phospho-D-glycerate <=> Phosphoenolpyruvate. Reaction R00658 (eno), as in step 2 of module M00003.
Step 10: Phosphoenolpyruvate => Pyruvate. ATP + Pyruvate <=> ADP + Phosphoenolpyruvate (R00200, EC 2.7.1.40). Catalysed by pyruvate kinase: pyk (R0290_13480).

## Further reactions
* alpha-D-Glucose <=> beta-D-Glucose (R01602, EC 5.1.3.3). Catalysed by aldose 1-epimerase: R0290_02965.
* alpha-D-Glucose 6-phosphate <=> beta-D-Glucose 6-phosphate (R02739, EC 5.3.1.9). Catalysed by glucose-6-phosphate isomerase: pgi.
* alpha-D-Glucose 6-phosphate <=> beta-D-Fructose 6-phosphate (R02740, EC 5.3.1.9). Catalysed by glucose-6-phosphate isomerase: pgi.
* Pyruvate <=> Phosphoenolpyruvate. ATP + Pyruvate + H2O <=> AMP + Phosphoenolpyruvate + Orthophosphate (R00199, EC 2.7.9.2). Catalysed by pyruvate, water dikinase: ppsA (R0290_10195).
* Acetate => Acetyl-CoA. ATP + Acetate + CoA <=> AMP + Diphosphate + Acetyl-CoA (R00235, EC 6.2.1.1). Catalysed by acetyl-CoA synthetase: R0290_17665, acs (R0290_18455).
* Acetaldehyde <=> Acetate. Acetaldehyde + NAD+ + H2O <=> Acetate + NADH + H+ (R00710, EC 1.2.1.3). Catalysed by aldehyde dehydrogenase (NAD+): R0290_26310, R0290_29250.
* Ethanol <=> Acetaldehyde. Ethanol + NAD+ <=> Acetaldehyde + NADH + H+ (R00754, EC 1.1.1.1). Catalysed by alcohol dehydrogenase, propanol-preferring: adhP (R0290_27070).

## Modules complete in this genome
* Glycolysis, core module involving three-carbon compounds (M00002)
* Gluconeogenesis, oxaloacetate => fructose-6P (M00003)
* Pyruvate oxidation, pyruvate => acetyl-CoA (M00307)
